A KEGG organism pathway
Organism: Streptococcus oriscaviae (Prokaryotes > Bacteria > Bacilli > Streptococcus)
Genes are placed on KEGG's reference pathway by orthology. The organism may not use every step.

## Reactions
Benzoyl phosphate => Benzoate. Benzoyl phosphate + H2O <=> Benzoate + Orthophosphate (R01421, EC 3.6.1.7). Catalysed by acylphosphatase: INT76_09830.
Benzamide => Benzoate. Benzamide + H2O <=> Benzoate + Ammonia (R05590, EC 3.5.1.4). Catalysed by amidase: INT76_05255.
3-Hydroxy-5-oxohexanoate => 3-Hydroxy-5-oxohexanoyl-CoA. 3-Hydroxy-5-oxohexanoate + Acetyl-CoA <=> 3-Hydroxy-5-oxohexanoyl-CoA + Acetate (R07832, EC 2.8.3.8). Catalysed by acetate CoA/acetoacetate CoA-transferase alpha subunit: INT76_03205; acetate CoA/acetoacetate CoA-transferase beta subunit: INT76_03200.

The pathway described above: Aminobenzoate degradation - Streptococcus oriscaviae
KEGG pathway sos00627
Class: Metabolism > Xenobiotics biodegradation and metabolism
